A KEGG organism pathway
Organism: Staphylococcus hominis (Prokaryotes > Bacteria > Bacilli > Staphylococcus)
Derived from the reference map by orthology, which does not show that the pathway is active here.

## Interactions and regulation (reference wiring, genes placed by orthology)
- Key: -> activation, -| inhibition, => induced expression, =| repressed expression, --- binding, -+- dissociation, ..> indirect effect, -/- lost interaction, ... state change.
- moaD --- EGX58_07365 [moeB]
- moaD -> EGX58_07390 [MOCS2B]
- EGX58_09505 [iscS]/EGX58_09915 [iscS] -> EGX58_07365 [moeB]
- EGX58_09505 [iscS]/EGX58_09915 [iscS] -> thiI
- thiI --- EGX58_06350 [thiF]
- thiS -> EGX58_06350 [thiF]

## Genes
- EGX58_09505: cysteine desulfurase [K04487; EC 2.8.1.7]
- EGX58_09915: cysteine desulfurase [K04487; EC 2.8.1.7]
- mnmA (EGX58_09920): tRNA 2-thiouridine(34) synthase MnmA [K00566; EC 2.8.1.13]
- EGX58_07390: molybdenum cofactor biosynthesis protein MoaE [K03635; EC 2.8.1.12]
- moaA (EGX58_07405): GTP 3',8-cyclase MoaA [K03639; EC 4.1.99.22]
- moaD (EGX58_07395): molybdopterin converting factor subunit 1 [K03636]
- EGX58_07365: molybdopterin biosynthesis protein MoeB [K21029; EC 2.7.7.80]
- moaC (EGX58_07375): cyclic pyranopterin monophosphate synthase MoaC [K03637; EC 4.6.1.17]
- EGX58_07370: molybdenum cofactor biosynthesis protein MoaB [K03638; EC 2.7.7.75]
- thiI (EGX58_09510): tRNA 4-thiouridine(8) synthase ThiI [K03151; EC 2.8.1.4]
- thiS (EGX58_06360): sulfur carrier protein ThiS [K03154]
- EGX58_06350: thiamine/molybdopterin biosynthesis protein [K03148; EC 2.7.7.73]

This pathway is Sulfur relay system - Staphylococcus hominis.
KEGG pathway shom04122
Class: Genetic Information Processing > Folding, sorting and degradation
